GRMZM2G137046 targets
Zea mays, PlantRegMap

Family: bZIP
Method: promoter motif matches that lie in conserved elements or pass the FunTFBS conservation filter

Targets with a functional binding site (FunTFBS) (42):
GRMZM2G134234, GRMZM2G038783, GRMZM2G050570, GRMZM2G094664, AC205615.4_FG002, GRMZM2G166212, GRMZM2G144372, GRMZM2G380014, GRMZM2G053004, GRMZM2G147046, GRMZM2G101282, GRMZM2G169000, GRMZM2G088132, GRMZM2G090213, GRMZM5G883764, GRMZM2G300589, GRMZM2G118646, GRMZM2G068443, GRMZM2G126749, GRMZM2G114137, GRMZM2G393529, AC186424.4_FG009, GRMZM2G700192, GRMZM2G035526, GRMZM2G149587,
GRMZM2G397557, GRMZM2G079904, GRMZM2G068244, GRMZM2G479684, GRMZM2G397002, GRMZM2G159142, GRMZM2G408158, GRMZM2G088874, GRMZM2G365035, GRMZM2G008482, GRMZM2G052821, GRMZM2G134066, GRMZM2G025255, GRMZM2G168833, GRMZM2G101413, GRMZM2G057766, GRMZM2G010093

Targets with a motif in a conserved element (114):
AC187243.3_FG005, AC197047.3_FG001, AC198366.3_FG004, AC200099.4_FG003, AC204530.4_FG003, AC205413.4_FG002, AC209705.3_FG004, AC211276.4_FG008, CNR13, GRMZM2G003489, GRMZM2G004878, GRMZM2G005984, GRMZM2G007715, GRMZM2G009538, GRMZM2G013814, GRMZM2G015886, GRMZM2G017416, GRMZM2G017593, GRMZM2G018837, GRMZM2G022651, GRMZM2G028108, GRMZM2G028110, GRMZM2G028188, GRMZM2G032955, GRMZM2G034573,
GRMZM2G035243, GRMZM2G036996, GRMZM2G037386, GRMZM2G040052, GRMZM2G042992, GRMZM2G043368, GRMZM2G045686, GRMZM2G051752, GRMZM2G052616, GRMZM2G055263, GRMZM2G056424, GRMZM2G059339, GRMZM2G061499, GRMZM2G063688, GRMZM2G069092, GRMZM2G073260, GRMZM2G073399, GRMZM2G075333, GRMZM2G081538, GRMZM2G085378, GRMZM2G091543, GRMZM2G095905, GRMZM2G097109, GRMZM2G099666, GRMZM2G104989,
GRMZM2G106053, GRMZM2G106133, GRMZM2G107867, GRMZM2G108677, GRMZM2G111501, GRMZM2G112402, GRMZM2G112626, GRMZM2G113796, GRMZM2G115162, GRMZM2G121460, GRMZM2G122357, GRMZM2G125838, GRMZM2G126742, GRMZM2G131440, GRMZM2G133563, GRMZM2G133629, GRMZM2G135011, GRMZM2G135038, GRMZM2G135446, GRMZM2G138814, GRMZM2G139574, GRMZM2G147241, GRMZM2G148772, GRMZM2G149178, GRMZM2G150348,
GRMZM2G150367, GRMZM2G151726, GRMZM2G158248, GRMZM2G158860, GRMZM2G159931, GRMZM2G161040, GRMZM2G166692, GRMZM2G166711, GRMZM2G168447, GRMZM2G171387, GRMZM2G172369, GRMZM2G176029, GRMZM2G180825, GRMZM2G180916, GRMZM2G302873, GRMZM2G307823, GRMZM2G311898, GRMZM2G312877, GRMZM2G316256, GRMZM2G336533, GRMZM2G343442, GRMZM2G343688, GRMZM2G404377, GRMZM2G413544, GRMZM2G421279,
GRMZM2G451882, GRMZM2G452353, GRMZM2G474119, GRMZM2G476049, GRMZM2G479552, GRMZM2G480777, GRMZM2G701834, GRMZM5G860607, GRMZM5G862799, GRMZM5G867518, GRMZM5G890636, GRMZM6G910544, MIR159e, MNB1B
